Organism: Hordeum vulgare
Source: MapMan bin assignment (PLAZA 5.0)

Component (1):
Horvu_MOREX_1H01G153900

Component YIP4 (2):
Horvu_MOREX_1H01G481500, Horvu_MOREX_3H01G509400

Component YIP5 (1):
Horvu_MOREX_3H01G315400

MapMan bin: Vesicle trafficking > exocytic trafficking > secretory vesicle trafficking > ECHIDNA-YIP trafficking complex
Identifier: 22.5.3.2
Parent bin: Vesicle trafficking > exocytic trafficking > secretory vesicle trafficking
Child terms with annotated genes: Vesicle trafficking > exocytic trafficking > secretory vesicle trafficking > ECHIDNA-YIP trafficking complex > component ECHIDNA (1); Vesicle trafficking > exocytic trafficking > secretory vesicle trafficking > ECHIDNA-YIP trafficking complex > component YIP4 (2); Vesicle trafficking > exocytic trafficking > secretory vesicle trafficking > ECHIDNA-YIP trafficking complex > component YIP5 (1)
